# Mimivirus sp. reunion isolate Queen

Carbohydrate-active enzymes of this genome, by CAZy family (locus or protein name [GenBank protein]).
Taxonomy ID: 2813486
Lineage: Viruses; Varidnaviria; Bamfordvirae; Nucleocytoviricota; Megaviricetes; Imitervirales; Orthomivirineae; Mimiviridae; Megamimivirinae; Mimivirus; unclassified Mimivirus; Mimivirus sp. 'reunion'
GlycosylTransferases (GT) in 13 proteins; Carbohydrate-Binding Modules (CBM) in 1 proteins

GT2
  ORF [QTF49045.1]
  ORF [QTF49041.1]
  ORF [QTF49277.1]
  ORF [QTF49040.1]
  ORF [QTF49042.1]
GT8
  ORF [QTF49645.1]
GT25
  procollagen-lysine2C2-oxoglutarate 5-dioxygenase (Qu_240) [QTF49135.1]
  ORF [QTF49585.1]
GT25+GT10
  glycosyltransferase family 10 (Qu_693) [QTF49584.1]
GT32
  ORF [QTF49287.1]
GTnc
  ORF [QTF49637.1]
GTnc+GTnc
  ORF [QTF49098.1]
CBM13
  ricin-type lectin protein (Qu_307) [QTF49199.1]